Pathway: Phosphotransferase system (PTS) - Streptococcus oriscaviae
KEGG pathway sos02060
Organism: Streptococcus oriscaviae (Prokaryotes > Bacteria > Bacilli > Streptococcus)
The steps and any description are KEGG's general ones. This genome's genes are matched to them by orthology.
Class: Environmental Information Processing > Membrane transport

The phosphoenolpyruvate (PEP)-dependent phosphotransferase system (PTS) is a major mechanism used by bacteria for uptake of carbohydrates, particularly hexoses, hexitols, and disaccharides, where the source of energy is from PEP. The PTS consists of two general components, enzyme I (EI) and histidine phosphocarrier protein (HPr), and of membrane-bound sugar specific permeases (enzymes II). Each enzyme II (EII) complex consists of one or two hydrophobic integral membrane domains (domains C and D) and two hydrophilic domains (domains A and B). EII complexes may exist as distinct proteins or as a single multidomain protein. The PTS catalyzes the uptake of carbohydrates and their conversion into their respective phosphoesters during transport. There are four successive phosphoryl transfers in the PTS. Initial autophosphorylation of EI, using PEP as a substrate, is followed by transfer of the phosphoryl group from EI to HPr. EIIA catalyzes the self-phosphoryl transfer from HPr after which the phosphoryl group is transferred to histidine or cysteine residues of EIIB. The sugar is transported through the membrane-bound EIIC and is phosphorylated by the appropriate sugar-specific EIIB.

## Interactions and regulation (reference wiring, genes placed by orthology)
ptsP activates INT76_02690 [ptsH] by phosphorylation.
INT76_02690 [ptsH] activates INT76_08480 [scrA]/INT76_09335 [scrA], treP, the complex of INT76_09125 [lacE] + INT76_09120 [lacF], the complex of celB/INT76_05605 [celB] + INT76_04725 [celA]/INT76_05620 [celA] + INT76_04715 [celC]/INT76_05615 [celC], INT76_03930 [cmtB]/INT76_03940 [mtlA], the complex of INT76_05035 [manZ]/INT76_09930 [manZ] + INT76_05030 [manY]/INT76_09925 [manY] + INT76_09935 [manXa]/INT76_05025 [manX], the complex of INT76_10650 [agaV] + INT76_10660 [agaE] + INT76_10655 [agaW] + INT76_06120 [agaF]/INT76_10640 [agaF], INT76_06120 [agaF]/INT76_10640 [agaF], the complex of INT76_08100 [srlE] + INT76_08105 [srlB] + srlA and the complex of INT76_07755 [ulaA] + INT76_07765 [ulaC] + INT76_07760 [ulaB] by phosphorylation.
The complex of INT76_05035 [manZ]/INT76_09930 [manZ] + INT76_05030 [manY]/INT76_09925 [manY] + INT76_09935 [manXa]/INT76_05025 [manX] is linked to D-Mannose 6-phosphate (relation type not given).
INT76_08480 [scrA]/INT76_09335 [scrA] is linked to Sucrose 6-phosphate (relation type not given).
INT76_06120 [agaF]/INT76_10640 [agaF] is linked to D-Galactosamine 6-phosphate (relation type not given).
The complex of INT76_10650 [agaV] + INT76_10660 [agaE] + INT76_10655 [agaW] + INT76_06120 [agaF]/INT76_10640 [agaF] is linked to N-Acetyl-D-galactosamine 6-phosphate (relation type not given).
treP is linked to alpha,alpha'-Trehalose 6-phosphate (relation type not given).
The complex of INT76_08100 [srlE] + INT76_08105 [srlB] + srlA is linked to Sorbitol 6-phosphate (relation type not given).
INT76_03930 [cmtB]/INT76_03940 [mtlA] is linked to D-Mannitol 1-phosphate (relation type not given).
The complex of INT76_09125 [lacE] + INT76_09120 [lacF] is linked to Lactose 6'-phosphate (relation type not given).
The complex of INT76_07755 [ulaA] + INT76_07765 [ulaC] + INT76_07760 [ulaB] is linked to L-Ascorbate 6-phosphate (relation type not given).
The complex of celB/INT76_05605 [celB] + INT76_04725 [celA]/INT76_05620 [celA] + INT76_04715 [celC]/INT76_05615 [celC] is linked to N,N'-Diacetylchitobiose 6'-phosphate/6-Phospho-beta-D-glucosyl-(1,4)-D-glucose (relation type not given).
INT76_02690 [ptsH] activates INT76_01355 [fruA] by phosphorylation.
D-Mannose is linked to the complex of INT76_05035 [manZ]/INT76_09930 [manZ] + INT76_05030 [manY]/INT76_09925 [manY] + INT76_09935 [manXa]/INT76_05025 [manX] (relation type not given).
pfkB is linked to beta-D-Fructose 1,6-bisphosphate (relation type not given).
Sucrose is linked to INT76_08480 [scrA]/INT76_09335 [scrA] (relation type not given).
N-Acetyl-D-galactosamine is linked to the complex of INT76_10650 [agaV] + INT76_10660 [agaE] + INT76_10655 [agaW] + INT76_06120 [agaF]/INT76_10640 [agaF] (relation type not given).
D-Galactosamine is linked to INT76_06120 [agaF]/INT76_10640 [agaF] (relation type not given).
alpha,alpha-Trehalose is linked to treP (relation type not given).
D-Sorbitol is linked to the complex of INT76_08100 [srlE] + INT76_08105 [srlB] + srlA (relation type not given).
Lactose is linked to the complex of INT76_09125 [lacE] + INT76_09120 [lacF] (relation type not given).
Mannitol is linked to INT76_03930 [cmtB]/INT76_03940 [mtlA] (relation type not given).
Ascorbate is linked to the complex of INT76_07755 [ulaA] + INT76_07765 [ulaC] + INT76_07760 [ulaB] (relation type not given).
Cellobiose/Chitobiose is linked to the complex of celB/INT76_05605 [celB] + INT76_04725 [celA]/INT76_05620 [celA] + INT76_04715 [celC]/INT76_05615 [celC] (relation type not given).

## Genes
ptsP (INT76_02685): phosphoenolpyruvate--protein phosphotransferase [K08483; EC 2.7.3.9]
INT76_02690: phosphocarrier protein HPr [K02784]
INT76_09525: PTS transporter subunit EIIC [K20108; EC 2.7.1.208]
INT76_08480: PTS glucose transporter subunit IIA [K02810; EC 2.7.1.211]
INT76_09335: PTS transporter subunit EIIC [K02810; EC 2.7.1.211]
treP (INT76_08675): PTS system trehalose-specific EIIBC component [K02819; EC 2.7.1.201]
INT76_03930: PTS sugar transporter subunit IIA [K02798; EC 2.7.1.197]
INT76_03940: PTS mannitol transporter subunit IICBA [K02800; EC 2.7.1.197]
INT76_09120: PTS lactose/cellobiose transporter subunit IIA [K02786; EC 2.7.1.207]
INT76_09125: lactose-specific PTS transporter subunit EIIC [K02788; EC 2.7.1.207]
INT76_04715: PTS cellobiose transporter subunit IIA [K02759; EC 2.7.1.196, 2.7.1.205]
INT76_05615: PTS lactose/cellobiose transporter subunit IIA [K02759; EC 2.7.1.196, 2.7.1.205]
INT76_04725: PTS cellobiose transporter subunit IIB [K02760; EC 2.7.1.196, 2.7.1.205]
INT76_05620: PTS sugar transporter subunit IIB [K02760; EC 2.7.1.196, 2.7.1.205]
celB (INT76_04705): PTS cellobiose transporter subunit IIC [K02761]
INT76_05605: PTS sugar transporter subunit IIC [K02761]
INT76_09935: PTS fructose transporter subunit IIA [K02793; EC 2.7.1.191]
INT76_05025: PTS sugar transporter subunit IIB [K02794; EC 2.7.1.191]
INT76_05030: PTS mannose/fructose/sorbose transporter subunit IIC [K02795]
INT76_09925: PTS mannose/fructose/sorbose/N-acetylgalactosamine transporter subunit IIC [K02795]
INT76_05035: PTS mannose/fructose/sorbose transporter family subunit IID [K02796]
INT76_09930: PTS system mannose/fructose/sorbose family transporter subunit IID [K02796]
INT76_06120: PTS fructose transporter subunit IIA [K02744; EC 2.7.1.-]
INT76_10640: PTS sugar transporter subunit IIA [K02744; EC 2.7.1.-]
INT76_10650: PTS sugar transporter subunit IIB [K02745; EC 2.7.1.-]
INT76_10655: PTS mannose/fructose/sorbose/N-acetylgalactosamine transporter subunit IIC [K02746]
INT76_10660: PTS mannose/fructose/sorbose transporter family subunit IID [K02747]
INT76_08105: PTS glucitol/sorbitol transporter subunit IIA [K02781; EC 2.7.1.198]
INT76_08100: PTS sorbitol transporter subunit IIB [K02782; EC 2.7.1.198]
srlA (INT76_08095): PTS glucitol/sorbitol transporter subunit IIC [K02783]
INT76_07765: PTS sugar transporter subunit IIA [K02821; EC 2.7.1.194]
INT76_07760: PTS sugar transporter subunit IIB [K02822; EC 2.7.1.194]
INT76_07755: PTS ascorbate transporter subunit IIC [K03475]
INT76_01355: PTS sugar transporter subunit IIA [K02770; EC 2.7.1.202]
pfkB (INT76_01350): 1-phosphofructokinase [K00882; EC 2.7.1.56]
